Organism: Brassica rapa
Source: MapMan bin assignment (PLAZA 5.0)

Genes assigned to this bin (2):
- BraA02t05388Z
- BraA07t31283Z

MapMan bin: Carbohydrate metabolism > mannose metabolism > phosphomannomutase
Identifier: 3.6.2
Parent bin: Carbohydrate metabolism > mannose metabolism
